MapMan bin: Amino acid metabolism > biosynthesis > aspartate family > aspartate-derived amino acids > lysine > hydroxy-tetrahydrodihydrodipicolinate synthase
Species: Citrus clementina
Database: MapMan bin assignment (PLAZA 5.0)
Identifier: 4.1.2.2.3.1
Parent bin: Amino acid metabolism > biosynthesis > aspartate family > aspartate-derived amino acids > lysine

Genes assigned to this bin (1):
- LOC18042211 (4-hydroxy-tetrahydrodipicolinate synthase, chloroplastic)
